A KEGG organism pathway
Organism: Mycobacterium lacus (Prokaryotes > Bacteria > Actinomycetota > Mycobacterium)
Projected from a reference pathway through KEGG orthologs, so not all of it need apply to this organism.
Only part of this genome's gene assignments is listed here.

[Genes]
ligA (MLAC_29450): DNA ligase [K01972; EC 6.5.1.2]
dnaE1 (MLAC_14270): DNA polymerase III subunit alpha [K02337; EC 2.7.7.7]
dnaN (MLAC_42730): DNA polymerase III subunit beta [K02338; EC 2.7.7.7]
MLAC_24930: hypothetical protein [K02340; EC 2.7.7.7]
MLAC_46590: DNA polymerase [K02341; EC 2.7.7.7]
MLAC_21980: hypothetical protein [K02342; EC 2.7.7.7]
dnaQ (MLAC_45640): DNA polymerase III subunit epsilon [K02342; EC 2.7.7.7]
dnaX (MLAC_45530): DNA polymerase III subunit gamma/tau [K02343; EC 2.7.7.7]
xseA (MLAC_06850): exodeoxyribonuclease 7 large subunit [K03601; EC 3.1.11.6]
xseB (MLAC_06840): exodeoxyribonuclease 7 small subunit [K03602; EC 3.1.11.6]
MLAC_05120: ATP-dependent DNA helicase [K03657; EC 5.6.2.4]
uvrD2 (MLAC_05210): ATP-dependent DNA helicase UvrD2 [K03657; EC 5.6.2.4]
uvrD1 (MLAC_32080): ATP-dependent DNA helicase UvrD1 [K03657; EC 5.6.2.4]

The pathway described above: Mismatch repair - Mycobacterium lacus
KEGG pathway mlj03430
Class: Genetic Information Processing > Replication and repair
